Galactose metabolism - Heyndrickxia vini
KEGG pathway bvj00052
Organism: Heyndrickxia vini (Prokaryotes > Bacteria > Bacilli > Heyndrickxia)
Projected from a reference pathway through KEGG orthologs, so not all of it need apply to this organism.
Only part of this genome's gene assignments is listed here.
Class: Metabolism > Carbohydrate metabolism

## Galactose degradation, Leloir pathway, galactose => alpha-D-glucose-1P (module M00632, partly present)
(1) D-Galactose => alpha-D-Galactose. Reaction R10619.
(2) alpha-D-Galactose => alpha-D-Galactose 1-phosphate. Reaction R01092.
(3) alpha-D-Galactose 1-phosphate + UDP-glucose <=> UDP-alpha-D-galactose + D-Glucose 1-phosphate. UDP-glucose + alpha-D-Galactose 1-phosphate <=> D-Glucose 1-phosphate + UDP-alpha-D-galactose (R00955, EC 2.7.7.12). Catalysed by UDPglucose--hexose-1-phosphate uridylyltransferase: galT (I5776_03605).
(4) UDP-alpha-D-galactose <=> UDP-glucose. UDP-glucose <=> UDP-alpha-D-galactose (R00291, EC 5.1.3.2). Catalysed by UDP-glucose 4-epimerase: galE (I5776_03485), galE (I5776_03600), I5776_05235.

## Further reactions
  D-Tagatose 6-phosphate <=> D-Tagatose 1,6-bisphosphate. D-Tagatose 6-phosphate + ATP <=> D-Tagatose 1,6-bisphosphate + ADP (R03236, EC 2.7.1.11, 2.7.1.144). Catalysed by 6-phosphofructokinase 1: pfkA (I5776_06935); tagatose 6-phosphate kinase: lacC (I5776_15890).
  D-Tagatose 1,6-bisphosphate <=> Glycerone phosphate + D-Glyceraldehyde 3-phosphate (R01069, EC 4.1.2.40). Catalysed by tagatose 1,6-diphosphate aldolase: lacD (I5776_03715), lacD (I5776_15885).
  D-Tagatose 6-phosphate <=> D-Tagatose 1,6-bisphosphate. CTP + D-Tagatose 6-phosphate <=> CDP + D-Tagatose 1,6-bisphosphate (R03237, EC 2.7.1.11). Catalysed by 6-phosphofructokinase 1: pfkA.
  D-Tagatose 6-phosphate <=> D-Tagatose 1,6-bisphosphate. UTP + D-Tagatose 6-phosphate <=> UDP + D-Tagatose 1,6-bisphosphate (R03238, EC 2.7.1.11). Catalysed by 6-phosphofructokinase 1: pfkA.
  D-Tagatose 6-phosphate <=> D-Tagatose 1,6-bisphosphate. ITP + D-Tagatose 6-phosphate <=> IDP + D-Tagatose 1,6-bisphosphate (R03239, EC 2.7.1.11). Catalysed by 6-phosphofructokinase 1: pfkA.
  alpha-D-Glucose <=> alpha-D-Glucose 6-phosphate. ATP + alpha-D-Glucose <=> ADP + alpha-D-Glucose 6-phosphate (R01786, EC 2.7.1.2). Catalysed by glucokinase: I5776_03845, I5776_08205, I5776_15900.
  Sucrose => D-Glucose + D-Fructose. Sucrose + H2O <=> D-Fructose + D-Glucose (R00801, EC 3.2.1.10, 3.2.1.20). Catalysed by oligo-1,6-glucosidase: I5776_05800; alpha-glucosidase: I5776_05805.
  D-Glucose 1-phosphate <=> UDP-glucose. UTP + D-Glucose 1-phosphate <=> Diphosphate + UDP-glucose (R00289, EC 2.7.7.9). Catalysed by UTP--glucose-1-phosphate uridylyltransferase: galU (I5776_09710).
  D-Glucose 1-phosphate <=> alpha-D-Glucose 6-phosphate (R00959, EC 5.4.2.2). Catalysed by phosphoglucomutase: I5776_03560.
